3-deoxy-D-manno-octulosonate biosynthesis in Thiocapsa marina 5811

Class: Carbohydrate biosynthesis. Proteins placed by automatic annotation (unreviewed entries).

Sub-pathway: 3-deoxy-D-manno-octulosonate from D-ribulose 5-phosphate
Step 2 of 3: 3-deoxy-8-phosphooctulonate synthase (EC 2.5.1.55). Genes: kdsA (ThimaDRAFT_2309, F9UBK7)
  D-arabinose 5-phosphate + phosphoenolpyruvate + H2O = 3-deoxy-alpha-D-manno-2-octulosonate-8-phosphate + phosphate [RHEA:14053]
